Gut microbiome atlas model msp_0704: Pentose phosphate pathway
Organism: unclassified Clostridiales 5 (metagenomic species pangenome msp_0704)
17 reactions.
The model file names no subsystems; reactions are grouped by the subsystem or pathway that their identifiers have in BiGG, VMH, KEGG or MetaCyc, so a group may be only a fragment of its pathway.

1. ATP:D-ribose 5-phosphotransferase, EC 2.7.1.15
   ATP + D-Ribose => ADP + ribose-5-phosphate  (cytosol)

2. ATP:D-ribose-5-phosphate pyrophosphotransferase, EC 2.7.6.1
   ATP + ribose-5-phosphate => AMP + PRPP  (cytosol)

3. D-Ribose-5-phosphate ketol-isomerase, EC 5.3.1.6
   ribose-5-phosphate <=> D-Ribulose5-phosphate  (cytosol)

4. D-Ribulose-5-phosphate 3-epimerase, EC 5.1.3.1
   D-Ribulose5-phosphate <=> D-Xylulose5-phosphate  (cytosol)

5. D-arabino-3-Hexulose 6-phosphate formaldehyde-lyase, EC 4.1.2.-
   Formaldehyde + D-Ribulose5-phosphate => D-arabino-6-Phospho-hex-3-ulose  (cytosol)

6. D-Ribose 1,5-phosphomutase, EC 5.4.2.2, 5.4.2.7
   Ribose 1-phosphate <=> ribose-5-phosphate  (cytosol)

7. 2-Deoxy-D-ribose-5-phosphate acetaldehyde-lyase, EC 4.1.2.4
   deoxyribose-5-phosphate <=> Acetaldehyde + Glyceraldehyde3-phosphate  (cytosol)

8. Sedoheptulose-7-phosphate:D-glyceraldehyde-3-phosphate, EC 2.2.1.1
   Glyceraldehyde3-phosphate + Sedoheptulose7-phosphate => ribose-5-phosphate + D-Xylulose5-phosphate  (cytosol)

9. 2-dehydro-3-deoxy-D-gluconate-6-phosphate, EC 4.1.2.14
   2-Keto-3-deoxy-6-phosphogluconate <=> Pyruvate + Glyceraldehyde3-phosphate  (cytosol)

10. beta-D-Glucose:NAD+ 1-oxoreductase, EC 1.1.1.47
   NAD + beta-D-Glucose <=> NADH + H+ + Gluconolactone  (cytosol)

11. beta-D-Glucose:NADP+ 1-oxoreductase, EC 1.1.1.47
   NADP + beta-D-Glucose <=> NADPH + H+ + Gluconolactone  (cytosol)

12. D-gluconate hydro-lyase, EC 4.2.1.39
   GLCN => H2O + 2-keto-3-deoxygluconate  (cytosol)

13. ATP:2-dehydro-3-deoxy-D-gluconate 6-phosphotransferase, EC 2.7.1.45
   ATP + 2-keto-3-deoxygluconate => ADP + 2-Keto-3-deoxy-6-phosphogluconate  (cytosol)

14. 6-Phospho-D-glucono-1,5-lactone lactonohydrolase, EC 3.1.1.31
   H2O + 6-phospho-D-glucono-1-5-lactone => H+ + 6-Phospho-D-gluconate  (cytosol)

15. Deoxyribokinase, EC 2.7.1.15
   ADP + deoxyribose-5-phosphate <=> ATP + Thyminose  (cytosol)

16. glyceraldehyde ferredoxin oxidoreductase, EC 1.2.7.5
   H2O + D-Glyceraldehyde + Oxidizedferredoxin <=> H+ + Glycerate + Reducedferredoxin  (cytosol)

17. glycerate kinase, EC 2.7.1.31
   ATP + Glycerate => ADP + 2-Phospho-D-glycerate  (cytosol)